Glycerol degradation via glycerol kinase pathway in Nostoc commune NIES-4072

Class: Polyol metabolism. Proteins placed by automatic annotation (unreviewed entries).

Sub-pathway: sn-glycerol 3-phosphate from glycerol
Step 1 of 1: glycerol kinase (EC 2.7.1.30). Genes: glpK (NIES4072_28510, A0A2R5FU35)
  glycerol + ATP = sn-glycerol 3-phosphate + ADP + H(+) [RHEA:21644]
